A KEGG organism pathway
Organism: Puccinia striiformis f. sp. tritici (wheat yellow rust fungus) (Eukaryotes > Fungi > Basidiomycetes > Pucciniomycetes)
Genes are placed on KEGG's reference pathway by orthology. The organism may not use every step.

## Genes
Pst134EA_024197: hypothetical protein [K03660; EC 3.2.2.-, 4.2.99.18]
Pst134EA_011783: hypothetical protein [K10773; EC 3.2.2.-, 4.2.99.18]
Pst134EA_013173: hypothetical protein [K10773; EC 3.2.2.-, 4.2.99.18]
Pst134EA_021152: hypothetical protein [K03648; EC 3.2.2.27]
Pst134EA_015355: hypothetical protein [K03575; EC 3.2.2.31]
Pst134EA_011178: hypothetical protein [K10771; EC 3.1.11.2]
Pst134EA_002918: hypothetical protein [K08073; EC 3.1.3.32, 2.7.1.78]
Pst134EA_002927: hypothetical protein [K08073; EC 3.1.3.32, 2.7.1.78]
Pst134EA_018912: hypothetical protein [K10862; EC 3.1.4.-]
Pst134EA_022543: hypothetical protein [K02332; EC 2.7.7.7]
Pst134EA_027097: hypothetical protein [K02327; EC 2.7.7.7]
Pst134EA_025433: hypothetical protein [K02328]
Pst134EA_026787: hypothetical protein [K02324; EC 2.7.7.7]
Pst134EA_024483: hypothetical protein [K02325; EC 2.7.7.7]
Pst134EA_024151: hypothetical protein [K02326; EC 2.7.7.7]
Pst134EA_026720: hypothetical protein [K04802]
Pst134EA_013934: hypothetical protein [K10754]

Name of this pathway: Base excision repair - Puccinia striiformis f. sp. tritici (wheat yellow rust fungus)
KEGG pathway pstr03410
Class: Genetic Information Processing > Replication and repair
